1-deoxy-D-xylulose 5-phosphate biosynthesis in Ruminiclostridium cellobioparum subsp. termitidis CT1112

Class: Metabolic intermediate biosynthesis. Proteins placed by automatic annotation (unreviewed entries).

Sub-pathway: 1-deoxy-D-xylulose 5-phosphate from D-glyceraldehyde 3-phosphate and pyruvate
Step 1 of 1: 1-deoxy-D-xylulose-5-phosphate synthase (EC 2.2.1.7). Genes: dxs (CTER_2138, S0FRX3)
  D-glyceraldehyde 3-phosphate + pyruvate + H(+) = 1-deoxy-D-xylulose 5-phosphate + CO2 [RHEA:12605]
